One subsystem of 2666100.4 (emmamglass/ProbioticsAndWomensHealth), a genome-scale metabolic model of Neisseria brasiliensis: 9 reactions and 9 genes.
The model file names no subsystems; reactions are grouped by the subsystem or pathway that their identifiers have in BiGG, VMH, KEGG or MetaCyc, so a group may be only a fragment of its pathway.
Identifiers like nbl:GJV52_00490 are KEGG genes, often of other species, which seem to stand in for this genome's matching genes.

1. 3,4-Dihydroxyphenylglycolaldehyde Reductase, EC 1.1.1.1
   3,4-Dihydroxymandelaldehyde + NADH + H+ <-> 3,4-Dihydroxyphenylethyleneglycol + NAD  (cytosol)
   Genes: nbl:GJV52_00490 or std:SPPN_10495 or naq:D0T90_00265

2. 5-carboxymethyl-2-hydroxymuconic-semialdehyde:NAD+ oxidoreductase, EC 1.1.1.312, 1.2.1.45, 1.2.1.60
   5-Carboxymethyl-2-hydroxymuconic semialdehyde + H2O + NAD <-> NADH + 2 H+ + 5-Carboxymethyl-2-hydroxymuconate  (cytosol)
   Genes: nbl:GJV52_09120

3. 5-Carboxymethyl-2-Hydroxymuconate Delta2,Delta4-2-Oxo,Delta3-Isomerase, EC 5.3.3.10
   5-Carboxymethyl-2-hydroxymuconate <-> 5-Carboxy-2-oxohept-3-enedioate  (cytosol)
   Genes: aff:H3L97_00800 or nbl:GJV52_08400

4. 5-Carboxymethyl-2-hydroxymuconic-semialdehyde:NADP+ oxidoreductase, EC 1.1.1.312, 1.2.1.45
   H2O + NADP + 5-Carboxymethyl-2-hydroxymuconic semialdehyde <-> NADPH + 2 H+ + 5-Carboxymethyl-2-hydroxymuconate  (cytosol)
   Genes: nbl:GJV52_09120

5. rxn02883, EC 4.2.1.-
   2-Oxohept-3-enedioate + H2O <-> 2,4-Dihydroxyhept-2-enedioate  (cytosol)
   Genes: bpt:Bpet2634

6. 2,4-dihydroxyhept-2-enedioate hydro-lyase, EC 4.2.1.-
   2-Hydroxyhepta-2,4-dienedioate + H2O <-> 2,4-Dihydroxyhept-2-enedioate  (cytosol)
   Genes: bpt:Bpet2634

7. 3-Hydroxyphenylacetate,NADH:oxygen oxidoreductase (3-hydroxylating), EC 1.14.13.3, 1.14.14.9
   3-Hydroxyphenylacetate + NADH + O2 + H+ -> Homoprotocatechuate + H2O + NAD  (cytosol)
   Genes: nbl:GJV52_03625

8. 4-hydroxyphenylacetate,NADH:oxygen oxidoreductase (3-hydroxylating), EC 1.14.13.3, 1.14.14.9
   4-Hydroxyphenylacetate + NADH + O2 + H+ -> Homoprotocatechuate + H2O + NAD  (cytosol)
   Genes: nbl:GJV52_03625

9. 3-Fumarylpyruvate Fumarylhydrolase, EC 3.7.1.-, 3.7.1.20, 3.7.1.5
   3-Fumarylpyruvate + H2O -> Pyruvate + H+ + Fumarate  (cytosol)
   Genes: nbl:GJV52_06885

Subsystem: Tyrosine metabolism